One subsystem of EMBL GEMs Caryophanon latum DSM 14151, a genome-scale metabolic model of Caryophanon latum DSM 14151: 4 reactions and 3 genes.
The model file names no subsystems; reactions are grouped by the subsystem or pathway that their identifiers have in BiGG, VMH, KEGG or MetaCyc, so a group may be only a fragment of its pathway.

reaction | equation | compartment | EC | gene rule | PMID
Alcohol dehydrogenase (ethanol) | Ethanol + NAD+ ⇌ Acetaldehyde + H+ + NADH | cytosol | 1.1.1.71 | WP_066466287.1 | -
Acetaldehyde dehydrogenase (acetylating) | Acetaldehyde + CoA + NAD+ ⇌ Acetyl-CoA + H+ + NADH | cytosol | 1.2.1.10 | WP_066466527.1 | -
Succinyl-CoA:acetate CoA transferase | Acetate + Succinyl-CoA ⇌ Acetyl-CoA + Succinate | cytosol | 2.8.3.18 | WP_066466601.1 | -
D-lactate dehydrogenase | D-Lactate + NAD+ ⇌ H+ + NADH + Pyruvate | cytosol | 1.1.1.28 | - | -

Genes: WP_066466527.1, WP_066466287.1, WP_066466601.1

Subsystem: Pyruvate metabolism